# Amino sugar and nucleotide sugar metabolism - Draconibacterium halophilum
KEGG pathway drc00520
Organism: Draconibacterium halophilum (Prokaryotes > Bacteria > Bacteroidota > Draconibacterium)
Projected from a reference pathway through KEGG orthologs, so not all of it need apply to this organism.
Only part of this genome's gene assignments is listed here.
Class: Metabolism > Glycan biosynthesis and metabolism

GDP-Man biosynthesis, Man => GDP-Man (module M01015, complete in this genome):
1. D-Mannose => D-Mannose 6-phosphate. ATP + D-Mannose <=> ADP + D-Mannose 6-phosphate (R01326, EC 2.7.1.1). Catalysed by hexokinase: G0Q07_18530.
2. D-Mannose 6-phosphate <=> D-Mannose 1-phosphate (R01818, EC 5.4.2.8). Catalysed by phosphomannomutase: glmM (G0Q07_04800), glmM (G0Q07_14900).
3. D-Mannose 1-phosphate <=> GDP-mannose. GTP + D-Mannose 1-phosphate <=> Diphosphate + GDP-mannose (R00885, EC 2.7.7.13). Catalysed by mannose-1-phosphate guanylyltransferase: G0Q07_02485, G0Q07_09840.

UDP-Glc biosynthesis, Glc => UDP-Glc (module M00549, complete in this genome):
1. alpha-D-Glucose => alpha-D-Glucose 6-phosphate. ATP + alpha-D-Glucose <=> ADP + alpha-D-Glucose 6-phosphate (R01786, EC 2.7.1.1). Catalysed by hexokinase: G0Q07_18530.
2. alpha-D-Glucose 6-phosphate <=> D-Glucose 1-phosphate. Reaction R00959.
3. D-Glucose 1-phosphate <=> UDP-glucose. UTP + D-Glucose 1-phosphate <=> Diphosphate + UDP-glucose (R00289, EC 2.7.7.9). Catalysed by UTP--glucose-1-phosphate uridylyltransferase: galU (G0Q07_10130).

UDP-Galf biosynthesis, UDP-Glc => UDP-Galf (module M01004, complete in this genome):
1. UDP-glucose <=> UDP-alpha-D-galactose (R00291, EC 5.1.3.2). Catalysed by UDP-glucose 4-epimerase: galE (G0Q07_03580), galE (G0Q07_14920).
2. UDP-alpha-D-galactose <=> UDP-alpha-D-galactofuranose (R00505, EC 5.4.99.9). Catalysed by UDP-galactopyranose mutase: glf (G0Q07_11220).

UDP-MurNAc biosynthesis, Fru-6P => UDP-MurNAc (module M00995, partly present):
1. D-Fructose 6-phosphate => D-Glucosamine 6-phosphate. L-Glutamine + D-Fructose 6-phosphate <=> L-Glutamate + D-Glucosamine 6-phosphate (R00768, EC 2.6.1.16). Catalysed by glutamine---fructose-6-phosphate transaminase (isomerizing): glmS (G0Q07_07250), G0Q07_10795.
2. D-Glucosamine 6-phosphate <=> alpha-D-Glucosamine 1-phosphate. Reaction R02060.
3. alpha-D-Glucosamine 1-phosphate => N-Acetyl-alpha-D-glucosamine 1-phosphate. Reaction R05332.
4. N-Acetyl-alpha-D-glucosamine 1-phosphate => UDP-N-acetyl-alpha-D-glucosamine. Reaction R00416.
5. UDP-N-acetyl-alpha-D-glucosamine => UDP-N-acetyl-3-(1-carboxyvinyl)-D-glucosamine. Phosphoenolpyruvate + UDP-N-acetyl-alpha-D-glucosamine <=> UDP-N-acetyl-3-(1-carboxyvinyl)-D-glucosamine + Orthophosphate (R00660, EC 2.5.1.7). Catalysed by UDP-N-acetylglucosamine 1-carboxyvinyltransferase: murA (G0Q07_06125).
6. UDP-N-acetyl-3-(1-carboxyvinyl)-D-glucosamine => UDP-N-acetylmuramate. UDP-N-acetylmuramate + NAD+ <=> UDP-N-acetyl-3-(1-carboxyvinyl)-D-glucosamine + NADH + H+ (R03191, EC 1.3.1.98). Catalysed by UDP-N-acetylmuramate dehydrogenase: murB (G0Q07_09900). Alternatively: UDP-N-acetylmuramate + NADP+ <=> UDP-N-acetyl-3-(1-carboxyvinyl)-D-glucosamine + NADPH + H+ (R03192, EC 1.3.1.98). Catalysed by UDP-N-acetylmuramate dehydrogenase: murB.

UDP-MurNAc biosynthesis, anhMurNAc => UDP-MurNAc (module M00996, partly present):
1. 1,6-Anhydro-N-acetyl-beta-muramate => N-Acetylmuramic acid 6-phosphate. ATP + 1,6-Anhydro-N-acetyl-beta-muramate + H2O <=> ADP + N-Acetylmuramic acid 6-phosphate (R12755, EC 2.7.1.170). Catalysed by anhydro-N-acetylmuramic acid kinase: G0Q07_12070.
2. N-Acetylmuramic acid 6-phosphate => N-Acetylmuramate. Reaction R11785.
3. N-Acetylmuramate => N-Acetylmuramic acid alpha-1-phosphate. Reaction R11024.
4. N-Acetylmuramic acid alpha-1-phosphate => UDP-N-acetylmuramate. N-Acetylmuramic acid alpha-1-phosphate + UTP <=> UDP-N-acetylmuramate + Diphosphate (R11025, EC 2.7.7.99). Catalysed by N-acetyl-alpha-D-muramate 1-phosphate uridylyltransferase: G0Q07_13680.

Further reactions:
- D-Fructose 6-phosphate <=> D-Mannose 6-phosphate. D-Mannose 6-phosphate <=> D-Fructose 6-phosphate (R00772, EC 5.3.1.8). Catalysed by mannose-6-phosphate isomerase: G0Q07_14990.
- alpha-D-Galactose => alpha-D-Galactose 1-phosphate. ATP + alpha-D-Galactose <=> ADP + alpha-D-Galactose 1-phosphate (R01092, EC 2.7.1.6). Catalysed by galactokinase: G0Q07_09590.
- UDP-glucuronate <=> UDP-D-galacturonate (R01385, EC 5.1.3.6). Catalysed by UDP-glucuronate 4-epimerase: G0Q07_16250.
- D-Glucosamine => D-Glucosamine 6-phosphate. ATP + D-Glucosamine <=> ADP + D-Glucosamine 6-phosphate (R01961, EC 2.7.1.1). Catalysed by hexokinase: G0Q07_18530.
- Chitobiose => N-Acetyl-D-glucosamine. Chitobiose + H2O <=> 2 N-Acetyl-D-glucosamine (R00022, EC 3.2.1.52). Catalysed by hexosaminidase: G0Q07_18510.
- N-Acetylmuramic acid 6-phosphate <=> N-Acetyl-D-glucosamine 6-phosphate. (R)-Lactate + N-Acetyl-D-glucosamine 6-phosphate <=> N-Acetylmuramic acid 6-phosphate + H2O (R08555, EC 4.2.1.126). Catalysed by N-acetylmuramic acid 6-phosphate etherase: murQ (G0Q07_09150).
- alpha-D-Glucose 6-phosphate <=> beta-D-Fructose 6-phosphate (R02740, EC 5.3.1.9). Catalysed by glucose-6-phosphate isomerase: pgi (G0Q07_05465).
- alpha-D-Glucose 6-phosphate <=> D-Fructose 6-phosphate (R13199, EC 5.3.1.9). Catalysed by glucose-6-phosphate isomerase: pgi.
- D-Glucose 1-phosphate <=> CDP-glucose. CTP + D-Glucose 1-phosphate <=> Diphosphate + CDP-glucose (R00956, EC 2.7.7.33). Catalysed by glucose-1-phosphate cytidylyltransferase: rfbF (G0Q07_02745).
- D-Glucose 1-phosphate => dTDP-glucose. dTTP + D-Glucose 1-phosphate <=> Diphosphate + dTDP-glucose (R02328, EC 2.7.7.24). Catalysed by glucose-1-phosphate thymidylyltransferase: rfbA (G0Q07_08685).
- 1,4-beta-D-Xylan => D-Xylose. D-Xylose + 1,4-beta-D-Xylan <=> 1,4-beta-D-Xylan + H2O (R01433, EC 3.2.1.37). Catalysed by xylan 1,4-beta-xylosidase: G0Q07_08085, G0Q07_10170.
- UDP-L-arabinose <=> UDP-L-arabinofuranose (R09009, EC 5.4.99.9). Catalysed by UDP-galactopyranose mutase: glf.
- D-Fructose => D-Fructose 6-phosphate. ATP + D-Fructose <=> ADP + D-Fructose 6-phosphate (R00760, EC 2.7.1.1, 2.7.1.4). Catalysed by hexokinase: G0Q07_18530; fructokinase: G0Q07_05400, G0Q07_08215, G0Q07_16205.

Modules complete in this genome:
- UDP-Glc biosynthesis, Glc => UDP-Glc (M00549)
- UDP-Gal biosynthesis, Gal => UDP-Gal (M00554)
- UDP-GlcA/GalA biosynthesis, UDP-Glc => UDP-GlcA => UDP-GalA (M00999)
- UDP-Galf biosynthesis, UDP-Glc => UDP-Galf (M01004)
- GDP-Man biosynthesis, Man => GDP-Man (M01015)
- GDP-Man biosynthesis, Fru-6P => GDP-Man (M01000)
